Enzyme classification > EC_3 hydrolases > EC_3.4 hydrolase acting on peptide bond (peptidase)
Helianthus annuus, MapMan bin assignment (PLAZA 5.0)

Identifier: 50.3.4
Parent bin: Enzyme classification > EC_3 hydrolases

Genes assigned to this bin (79):
- HanXRQChr02g0035291
- HanXRQChr02g0035301
- HanXRQChr02g0035311
- HanXRQChr02g0035331
- HanXRQChr02g0037521
- HanXRQChr03g0070541
- HanXRQChr03g0088271
- HanXRQChr04g0094301
- HanXRQChr04g0095351
- HanXRQChr04g0095381
- HanXRQChr04g0096921
- HanXRQChr04g0096991
- HanXRQChr04g0100611
- HanXRQChr04g0100621
- HanXRQChr04g0100631
- HanXRQChr04g0100641
- HanXRQChr04g0100651
- HanXRQChr04g0100661
- HanXRQChr04g0100671
- HanXRQChr04g0100681
- HanXRQChr04g0100691
- HanXRQChr04g0100701
- HanXRQChr04g0100711
- HanXRQChr04g0100721
- HanXRQChr04g0100801
- HanXRQChr04g0100811
- HanXRQChr04g0100901
- HanXRQChr04g0100981
- HanXRQChr04g0100991
- HanXRQChr04g0101001
- HanXRQChr04g0101021
- HanXRQChr04g0101031
- HanXRQChr04g0101121
- HanXRQChr04g0101131
- HanXRQChr04g0101371
- HanXRQChr04g0101381
- HanXRQChr04g0101391
- HanXRQChr04g0101411
- HanXRQChr04g0101461
- HanXRQChr04g0101471
- HanXRQChr04g0101481
- HanXRQChr04g0104301
- HanXRQChr05g0139861
- HanXRQChr05g0146341
- HanXRQChr06g0166581
- HanXRQChr06g0184681
- HanXRQChr08g0210701
- HanXRQChr08g0211411
- HanXRQChr08g0228801
- HanXRQChr08g0233381
- HanXRQChr09g0253151
- HanXRQChr09g0264561
- HanXRQChr10g0283621
- HanXRQChr10g0284311
- HanXRQChr10g0289321
- HanXRQChr10g0318131
- HanXRQChr11g0322971
- HanXRQChr11g0326901
- HanXRQChr11g0327911
- HanXRQChr11g0338881
- HanXRQChr11g0341551
- HanXRQChr11g0345211
- HanXRQChr12g0356371
- HanXRQChr12g0357221
- HanXRQChr12g0357561
- HanXRQChr12g0363751
- HanXRQChr12g0366621
- HanXRQChr12g0369101
- HanXRQChr12g0375381
- HanXRQChr13g0387251
- HanXRQChr14g0441651
- HanXRQChr14g0461261
- HanXRQChr15g0469951
- HanXRQChr16g0518691
- HanXRQChr16g0518751
- HanXRQChr16g0523031
- HanXRQChr16g0524201
- HanXRQChr16g0524211
- HanXRQCPg0580111
